A KEGG organism pathway
Organism: Thauera aminoaromatica (Prokaryotes > Bacteria > Betaproteobacteria > Thauera)
The steps and any description are KEGG's general ones. This genome's genes are matched to them by orthology.

Reaction sequence 1:
1) L-Serine => O-Acetyl-L-serine. L-Serine + Acetyl-CoA <=> O-Acetyl-L-serine + CoA (R00586, EC 2.3.1.30). Catalysed by serine O-acetyltransferase: Tmz1t_2208.
2) O-Acetyl-L-serine + Hydrogen sulfide => L-Cysteine. O-Acetyl-L-serine + Hydrogen sulfide <=> L-Cysteine + Acetate (R00897, EC 2.5.1.47). Catalysed by cysteine synthase: Tmz1t_0552.

Reaction sequence 2:
1) Sulfate <=> Adenylyl sulfate. ATP + Sulfate <=> Diphosphate + Adenylyl sulfate (R00529, EC 2.7.7.4). Catalysed by bifunctional enzyme CysN/CysC: Tmz1t_1398; sulfate adenylyltransferase subunit 1: Tmz1t_0793; sulfate adenylyltransferase subunit 2: Tmz1t_0794, Tmz1t_1397.
2) Adenylyl sulfate => 3'-Phosphoadenylyl sulfate. ATP + Adenylyl sulfate <=> ADP + 3'-Phosphoadenylyl sulfate (R00509, EC 2.7.1.25). Catalysed by bifunctional enzyme CysN/CysC: Tmz1t_1398.
3) 3'-Phosphoadenylyl sulfate => Sulfite. Thioredoxin + 3'-Phosphoadenylyl sulfate <=> Thioredoxin disulfide + Sulfite + Adenosine 3',5'-bisphosphate (R02021, EC 1.8.4.8). Catalysed by phosphoadenosine phosphosulfate reductase: Tmz1t_0796.
4) Sulfite <=> Hydrogen sulfide. Hydrogen sulfide + 3 NADP+ + 3 H2O <=> Sulfite + 3 NADPH + 3 H+ (R00858, EC 1.8.1.2). Catalysed by sulfite reductase (NADPH) hemoprotein beta-component: Tmz1t_0798.

Reaction sequence 3 (genes listed for only part of it):
1) S,S-Dimethyl-beta-propiothetin => 3-(Methylthio)propanoate. Reaction R10333. No gene is listed for this step.
2) 3-(Methylthio)propanoate => 3-(Methylthio)propanoyl-CoA. ATP + 3-(Methylthio)propanoate + CoA <=> AMP + Diphosphate + 3-(Methylthio)propanoyl-CoA (R10820, EC 6.2.1.44). Catalysed by 3-(methylthio)propionyl---CoA ligase: Tmz1t_3533.
3) 3-(Methylthio)propanoyl-CoA => 3-(Methylthio)acryloyl-CoA. 3-(Methylthio)propanoyl-CoA + Acceptor <=> 3-(Methylthio)acryloyl-CoA + Reduced acceptor (R11130, EC 1.3.99.41). Catalysed by 3-(methylsulfanyl)propanoyl-CoA dehydrogenase: Tmz1t_2265, Tmz1t_2488.
4) 3-(Methylthio)acryloyl-CoA => Methanethiol + Acetaldehyde. 3-(Methylthio)acryloyl-CoA + 2 H2O <=> Acetaldehyde + Methanethiol + CoA + CO2 (R10936, EC 4.2.1.155). Catalysed by (methylthio)acryloyl-CoA hydratase: Tmz1t_2492.

Further reactions:
  Thiosulfate => Sulfate. Thiosulfate + 5 H2O + 8 Ferricytochrome c <=> 2 Sulfate + 8 Ferrocytochrome c + 10 H+ (R10151). Catalysed by sulfur-oxidizing protein SoxY: Tmz1t_1258, Tmz1t_2818; sulfur-oxidizing protein SoxZ: Tmz1t_1259.
  Hydrogen sulfide => Sulfur. Hydrogen sulfide + 2 Ferricytochrome c <=> Sulfur + 2 Ferrocytochrome c + 2 H+ (R09499, EC 1.8.2.3). Catalysed by sulfide dehydrogenase [flavocytochrome c] flavoprotein chain: Tmz1t_0627; cytochrome subunit of sulfide dehydrogenase: Tmz1t_0626.
  Sulfate <=> Adenylyl sulfate. ADP + Sulfate <=> Orthophosphate + Adenylyl sulfate (R00530, EC 2.7.7.5). Catalysed by sulfate adenylyltransferase (ADP) / ATP adenylyltransferase: Tmz1t_2002, Tmz1t_3630.
  3'-Phosphoadenylyl sulfate => Adenylyl sulfate. 3'-Phosphoadenylyl sulfate + H2O <=> Adenylyl sulfate + Orthophosphate (R00508, EC 3.1.3.7). Catalysed by 3'(2'), 5'-bisphosphate nucleotidase: Tmz1t_1396.
  O-Succinyl-L-homoserine + Hydrogen sulfide => Succinate + L-Homocysteine. O-Succinyl-L-homoserine + Hydrogen sulfide <=> L-Homocysteine + Succinate (R01288, EC 2.5.1.48, 2.5.1.-). Catalysed by cystathionine gamma-synthase: Tmz1t_1446; O-succinylhomoserine sulfhydrylase: Tmz1t_3055.
  Methanethiol => Dimethyl sulfide. S-Adenosyl-L-methionine + Methanethiol <=> S-Adenosyl-L-homocysteine + Dimethyl sulfide (R11546, EC 2.1.1.334). Catalysed by methanethiol S-methyltransferase: Tmz1t_3864.
  Thiosulfate => Sulfite. Thiosulfate + Cyanide ion <=> Sulfite + Thiocyanate (R01931, EC 2.8.1.1). Catalysed by thiosulfate/3-mercaptopyruvate sulfurtransferase: Tmz1t_0562, Tmz1t_1239.
  L-Homoserine => O-Succinyl-L-homoserine. Succinyl-CoA + L-Homoserine <=> CoA + O-Succinyl-L-homoserine (R01777, EC 2.3.1.46). Catalysed by homoserine O-acetyltransferase/O-succinyltransferase: Tmz1t_4066.

Other genes on the map:
  Tmz1t_0628: sulfate ABC transporter, periplasmic sulfate-binding protein [K23163]
  Tmz1t_0624: sulfate ABC transporter, inner membrane subunit CysT [K02046]
  Tmz1t_0623: sulfate ABC transporter, inner membrane subunit CysW [K02047]
  Tmz1t_0622: sulfate ABC transporter, ATPase subunit [K02045; EC 7.3.2.3]

The pathway described above: Sulfur metabolism - Thauera aminoaromatica
KEGG pathway tmz00920
Class: Metabolism > Energy metabolism

Modules complete in this genome:
  Cysteine biosynthesis, serine => cysteine (M00021)
  Sulfide oxidation, sulfide => sulfur (M00985)
